Migut.M00159 targets
Mimulus guttatus, PlantRegMap

Method: promoter motif matches that lie in conserved elements or pass the FunTFBS conservation filter

Targets with a functional binding site (FunTFBS) (302):
Migut.A00095, Migut.A00161, Migut.A00176, Migut.A00550, Migut.A00610, Migut.A00756, Migut.A00826, Migut.A00828, Migut.A01156, Migut.A01200, Migut.B00057, Migut.B00104, Migut.B00139, Migut.B00245, Migut.B00288, Migut.B00312, Migut.B00459, Migut.B00505, Migut.B00583, Migut.B00645, Migut.B00881, Migut.B00888, Migut.B01019, Migut.B01238, Migut.B01377,
Migut.B01399, Migut.B01417, Migut.B01587, Migut.B01596, Migut.B01623, Migut.B01624, Migut.B01642, Migut.B01781, Migut.B01798, Migut.C00029, Migut.C00045, Migut.C00203, Migut.C00204, Migut.C00205, Migut.C00206, Migut.C00511, Migut.C00514, Migut.C00532, Migut.C00537, Migut.C00622, Migut.C00661, Migut.C00787, Migut.C00808, Migut.C00978, Migut.C01070,
Migut.C01129, Migut.C01182, Migut.C01227, Migut.D00096, Migut.D00424, Migut.D00511, Migut.D00725, Migut.D00798, Migut.D00886, Migut.D01132, Migut.D01137, Migut.D01138, Migut.D01139, Migut.D01188, Migut.D01269, Migut.D01353, Migut.D01758, Migut.D01823, Migut.D01886, Migut.D01895, Migut.D01908, Migut.D02009, Migut.D02032, Migut.D02210, Migut.D02214,
Migut.D02248, Migut.D02253, Migut.D02274, Migut.D02369, Migut.D02512, Migut.D02522, Migut.E00132, Migut.E00408, Migut.E00482, Migut.E00492, Migut.E00501, Migut.E00511, Migut.E00542, Migut.E00568, Migut.E00685, Migut.E00704, Migut.E00780, Migut.E00808, Migut.E01007, Migut.E01196, Migut.E01251, Migut.E01409, Migut.E01441, Migut.E01492, Migut.E01530,
Migut.E01540, Migut.E01565, Migut.E01788, Migut.F00104, Migut.F00183, Migut.F00254, Migut.F00255, Migut.F00265, Migut.F00349, Migut.F00693, Migut.F00775, Migut.F00791, Migut.F00826, Migut.F00885, Migut.F00966, Migut.F01000, Migut.F01005, Migut.F01169, Migut.F01521, Migut.F01648, Migut.F01664, Migut.F01759, Migut.F01820, Migut.F02025, Migut.F02031,
Migut.G00056, Migut.G00064, Migut.G00086, Migut.G00123, Migut.G00234, Migut.G00316, Migut.G00342, Migut.G00490, Migut.G00861, Migut.G00907, Migut.G01324, Migut.H00409, Migut.H00446, Migut.H00567, Migut.H00602, Migut.H00631, Migut.H00639, Migut.H00888, Migut.H00984, Migut.H01153, Migut.H01440, Migut.H01654, Migut.H01745, Migut.H01819, Migut.H01916,
Migut.H01964, Migut.H01965, Migut.H02043, Migut.H02077, Migut.H02117, Migut.H02171, Migut.H02272, Migut.H02311, Migut.H02373, Migut.H02460, Migut.H02503, Migut.I00051, Migut.I00241, Migut.I00321, Migut.I00458, Migut.I00564, Migut.I00566, Migut.I00569, Migut.I00662, Migut.I00724, Migut.I00912, Migut.I01037, Migut.I01195, Migut.I01196, Migut.J00085,
Migut.J00135, Migut.J00385, Migut.J00414, Migut.J00436, Migut.J00540, Migut.J00688, Migut.J00692, Migut.J00719, Migut.J00750, Migut.J00918, Migut.J00958, Migut.J00978, Migut.J01096, Migut.J01305, Migut.J01314, Migut.J01327, Migut.J01532, Migut.J01579, Migut.J01692, Migut.J01776, Migut.J01777, Migut.J01811, Migut.K00021, Migut.K00068, Migut.K00117,
Migut.K00264, Migut.K00351, Migut.K00358, Migut.K00517, Migut.K00590, Migut.K00662, Migut.K00755, Migut.K00758, Migut.K00837, Migut.K01178, Migut.K01280, Migut.K01281, Migut.K01483, Migut.L00006, Migut.L00031, Migut.L00057, Migut.L00109, Migut.L00243, Migut.L00244, Migut.L00324, Migut.L00520, Migut.L00545, Migut.L00580, Migut.L00651, Migut.L00673,
Migut.L00756, Migut.L00770, Migut.L00846, Migut.L00947, Migut.L01079, Migut.L01272, Migut.L01273, Migut.L01384, Migut.L01425, Migut.L01512, Migut.L01654, Migut.L01834, Migut.M00043, Migut.M00082, Migut.M00122, Migut.M00428, Migut.M00541, Migut.M00638, Migut.M00859, Migut.M00864, Migut.M00874, Migut.M00982, Migut.M01013, Migut.M01106, Migut.M01117,
Migut.M01204, Migut.M01334, Migut.M01476, Migut.M01617, Migut.M01805, Migut.M01823, Migut.M01904, Migut.N00183, Migut.N00240, Migut.N00249, Migut.N00415, Migut.N00459, Migut.N00521, Migut.N00530, Migut.N00669, Migut.N00724, Migut.N00862, Migut.N00944, Migut.N00996, Migut.N01039, Migut.N01185, Migut.N01331, Migut.N01423, Migut.N01617, Migut.N01719,
Migut.N01744, Migut.N01931, Migut.N01978, Migut.N02020, Migut.N02044, Migut.N02090, Migut.N02154, Migut.N02233, Migut.N02246, Migut.N02298, Migut.N02329, Migut.N02437, Migut.N02439, Migut.N02571, Migut.N02646, Migut.N02760, Migut.N03000, Migut.N03002, Migut.N03091, Migut.N03122, Migut.O00099, Migut.O00198, Migut.O00244, Migut.O00275, Migut.O00339,
Migut.O00425, Migut.O00588

Targets with a motif in a conserved element (946):
Migut.A00039, Migut.A00042, Migut.A00049, Migut.A00145, Migut.A00173, Migut.A00180, Migut.A00200, Migut.A00214, Migut.A00230, Migut.A00300, Migut.A00301, Migut.A00330, Migut.A00429, Migut.A00477, Migut.A00536, Migut.A00572, Migut.A00585, Migut.A00597, Migut.A00648, Migut.A00693, Migut.A00697, Migut.A00720, Migut.A00854, Migut.A00894, Migut.A00921,
Migut.A00928, Migut.A00986, Migut.A01081, Migut.A01107, Migut.A01114, Migut.A01220, Migut.A01240, Migut.A01241, Migut.B00075, Migut.B00230, Migut.B00276, Migut.B00291, Migut.B00310, Migut.B00315, Migut.B00342, Migut.B00368, Migut.B00379, Migut.B00405, Migut.B00453, Migut.B00461, Migut.B00493, Migut.B00518, Migut.B00558, Migut.B00562, Migut.B00651,
Migut.B00662, Migut.B00684, Migut.B00751, Migut.B00782, Migut.B00805, Migut.B00826, Migut.B00832, Migut.B00880, Migut.B00900, Migut.B01032, Migut.B01084, Migut.B01156, Migut.B01225, Migut.B01241, Migut.B01356, Migut.B01357, Migut.B01400, Migut.B01402, Migut.B01418, Migut.B01423, Migut.B01424, Migut.B01438, Migut.B01440, Migut.B01490, Migut.B01493,
Migut.B01512, Migut.B01514, Migut.B01515, Migut.B01555, Migut.B01565, Migut.B01631, Migut.B01650, Migut.B01666, Migut.B01705, Migut.B01722, Migut.B01782, Migut.B01783, Migut.B01839, Migut.B01905, Migut.C00037, Migut.C00039, Migut.C00042, Migut.C00090, Migut.C00155, Migut.C00195, Migut.C00236, Migut.C00301, Migut.C00303, Migut.C00308, Migut.C00351,
Migut.C00412, Migut.C00544, Migut.C00552, Migut.C00618, Migut.C00625, Migut.C00632, Migut.C00633, Migut.C00662, Migut.C00678, Migut.C00687, Migut.C00699, Migut.C00738, Migut.C00778, Migut.C00786, Migut.C00791, Migut.C00796, Migut.C00814, Migut.C00845, Migut.C00892, Migut.C00897, Migut.C00898, Migut.C00905, Migut.C00918, Migut.C00937, Migut.C00987,
Migut.C01010, Migut.C01099, Migut.C01102, Migut.C01106, Migut.C01113, Migut.C01152, Migut.C01167, Migut.C01231, Migut.C01275, Migut.C01276, Migut.C01304, Migut.C01307, Migut.C01358, Migut.D00012, Migut.D00013, Migut.D00049, Migut.D00062, Migut.D00136, Migut.D00144, Migut.D00222, Migut.D00223, Migut.D00228, Migut.D00287, Migut.D00292, Migut.D00352,
Migut.D00376, Migut.D00381, Migut.D00418, Migut.D00419, Migut.D00420, Migut.D00451, Migut.D00457, Migut.D00459, Migut.D00460, Migut.D00481, Migut.D00493, Migut.D00562, Migut.D00573, Migut.D00577, Migut.D00596, Migut.D00605, Migut.D00625, Migut.D00633, Migut.D00634, Migut.D00655, Migut.D00676, Migut.D00680, Migut.D00696, Migut.D00715, Migut.D00721,
Migut.D00730, Migut.D00731, Migut.D00767, Migut.D00828, Migut.D00882, Migut.D00934, Migut.D00950, Migut.D00992, Migut.D01023, Migut.D01024, Migut.D01037, Migut.D01047, Migut.D01086, Migut.D01101, Migut.D01190, Migut.D01236, Migut.D01264, Migut.D01277, Migut.D01395, Migut.D01450, Migut.D01452, Migut.D01498, Migut.D01529, Migut.D01581, Migut.D01595,
Migut.D01690, Migut.D01760, Migut.D01806, Migut.D01859, Migut.D01892, Migut.D01942, Migut.D01947, Migut.D01957, Migut.D01986, Migut.D01999, Migut.D02008, Migut.D02025, Migut.D02052, Migut.D02063, Migut.D02064, Migut.D02083, Migut.D02118, Migut.D02162, Migut.D02178, Migut.D02300, Migut.D02315, Migut.D02319, Migut.D02340, Migut.D02350, Migut.D02368,
Migut.D02389, Migut.D02394, Migut.D02425, Migut.D02459, Migut.D02486, Migut.D02504, Migut.D02521, Migut.E00003, Migut.E00061, Migut.E00071, Migut.E00073, Migut.E00092, Migut.E00110, Migut.E00136, Migut.E00186, Migut.E00198, Migut.E00203, Migut.E00304, Migut.E00306, Migut.E00369, Migut.E00388, Migut.E00389, Migut.E00390, Migut.E00413, Migut.E00441,
Migut.E00447, Migut.E00525, Migut.E00576, Migut.E00587, Migut.E00592, Migut.E00630, Migut.E00642, Migut.E00657, Migut.E00671, Migut.E00672, Migut.E00686, Migut.E00696, Migut.E00699, Migut.E00706, Migut.E00802, Migut.E00843, Migut.E00845, Migut.E00851, Migut.E00853, Migut.E00879, Migut.E00901, Migut.E00939, Migut.E00942, Migut.E00980, Migut.E01015,
Migut.E01022, Migut.E01063, Migut.E01160, Migut.E01207, Migut.E01227, Migut.E01262, Migut.E01271, Migut.E01279, Migut.E01298, Migut.E01356, Migut.E01363, Migut.E01371, Migut.E01381, Migut.E01386, Migut.E01475, Migut.E01527, Migut.E01528, Migut.E01574, Migut.E01582, Migut.E01586, Migut.E01637, Migut.E01671, Migut.E01715, Migut.E01716, Migut.F00014,
Migut.F00097, Migut.F00121, Migut.F00126, Migut.F00133, Migut.F00228, Migut.F00236, Migut.F00257, Migut.F00268, Migut.F00276, Migut.F00277, Migut.F00278, Migut.F00316, Migut.F00340, Migut.F00353, Migut.F00366, Migut.F00425, Migut.F00432, Migut.F00450, Migut.F00464, Migut.F00547, Migut.F00567, Migut.F00591, Migut.F00599, Migut.F00613, Migut.F00619,
Migut.F00636, Migut.F00653, Migut.F00681, Migut.F00683, Migut.F00697, Migut.F00701, Migut.F00726, Migut.F00765, Migut.F00788, Migut.F00794, Migut.F00836, Migut.F00876, Migut.F00933, Migut.F00940, Migut.F01006, Migut.F01026, Migut.F01053, Migut.F01070, Migut.F01076, Migut.F01082, Migut.F01087, Migut.F01092, Migut.F01124, Migut.F01133, Migut.F01266,
Migut.F01358, Migut.F01361, Migut.F01381, Migut.F01438, Migut.F01473, Migut.F01551, Migut.F01578, Migut.F01614, Migut.F01635, Migut.F01659, Migut.F01686, Migut.F01702, Migut.F01715, Migut.F01752, Migut.F01771, Migut.F01788, Migut.F01800, Migut.F01857, Migut.F01858, Migut.F01859, Migut.F01915, Migut.F01961, Migut.F02054, Migut.F02074, Migut.F02100,
Migut.G00007, Migut.G00019, Migut.G00085, Migut.G00109, Migut.G00124, Migut.G00155, Migut.G00230, Migut.G00238, Migut.G00259, Migut.G00268, Migut.G00276, Migut.G00307, Migut.G00339, Migut.G00350, Migut.G00376, Migut.G00389, Migut.G00394, Migut.G00442, Migut.G00453, Migut.G00493, Migut.G00499, Migut.G00555, Migut.G00573, Migut.G00609, Migut.G00630,
Migut.G00646, Migut.G00656, Migut.G00660, Migut.G00673, Migut.G00759, Migut.G00760, Migut.G00896, Migut.G01189, Migut.G01285, Migut.G01305, Migut.G01307, Migut.H00014, Migut.H00024, Migut.H00042, Migut.H00103, Migut.H00174, Migut.H00187, Migut.H00209, Migut.H00232, Migut.H00233, Migut.H00234, Migut.H00252, Migut.H00286, Migut.H00322, Migut.H00349,
Migut.H00350, Migut.H00351, Migut.H00359, Migut.H00400, Migut.H00402, Migut.H00411, Migut.H00415, Migut.H00432, Migut.H00483, Migut.H00484, Migut.H00491, Migut.H00526, Migut.H00540, Migut.H00551, Migut.H00566, Migut.H00571, Migut.H00594, Migut.H00647, Migut.H00653, Migut.H00659, Migut.H00660, Migut.H00666, Migut.H00677, Migut.H00724, Migut.H00785,
Migut.H00792, Migut.H00826, Migut.H00863, Migut.H00864, Migut.H00901, Migut.H00922, Migut.H00982, Migut.H00988, Migut.H00990, Migut.H01018, Migut.H01026, Migut.H01094, Migut.H01132, Migut.H01159, Migut.H01200, Migut.H01205, Migut.H01219, Migut.H01274, Migut.H01319, Migut.H01332, Migut.H01387, Migut.H01400, Migut.H01528, Migut.H01572, Migut.H01601,
Migut.H01606, Migut.H01607, Migut.H01708, Migut.H01726, Migut.H01740, Migut.H01778, Migut.H01804, Migut.H01827, Migut.H01844, Migut.H01881, Migut.H01914, Migut.H01923, Migut.H01929, Migut.H01941, Migut.H01949, Migut.H01976, Migut.H01992, Migut.H02030, Migut.H02055, Migut.H02116, Migut.H02151, Migut.H02172, Migut.H02249, Migut.H02266, Migut.H02316,
Migut.H02320, Migut.H02323, Migut.H02327, Migut.H02364, Migut.H02369, Migut.H02388, Migut.H02395, Migut.H02437, Migut.H02442, Migut.H02514, Migut.H02521, Migut.I00044, Migut.I00074, Migut.I00076, Migut.I00124, Migut.I00182, Migut.I00196, Migut.I00217, Migut.I00243, Migut.I00256, Migut.I00263, Migut.I00285, Migut.I00292, Migut.I00362, Migut.I00474,
Migut.I00493, Migut.I00519, Migut.I00533, Migut.I00548, Migut.I00549, Migut.I00567, Migut.I00602, Migut.I00682, Migut.I00683, Migut.I00692, Migut.I00693, Migut.I00696, Migut.I00748, Migut.I00749, Migut.I00751, Migut.I00779, Migut.I00849, Migut.I00878, Migut.I00883, Migut.I00910, Migut.I01039, Migut.I01051, Migut.I01067, Migut.I01087, Migut.I01138,
Migut.I01191, Migut.I01192, Migut.J00053, Migut.J00057, Migut.J00059, Migut.J00099, Migut.J00177, Migut.J00190, Migut.J00240, Migut.J00272, Migut.J00317, Migut.J00343, Migut.J00352, Migut.J00373, Migut.J00388, Migut.J00405, Migut.J00409, Migut.J00430, Migut.J00439, Migut.J00500, Migut.J00543, Migut.J00545, Migut.J00583, Migut.J00589, Migut.J00592,
Migut.J00612, Migut.J00617, Migut.J00787, Migut.J00842, Migut.J00845, Migut.J00849, Migut.J00908, Migut.J00915, Migut.J00952, Migut.J00977, Migut.J00986, Migut.J01033, Migut.J01051, Migut.J01099, Migut.J01108, Migut.J01150, Migut.J01219, Migut.J01232, Migut.J01277, Migut.J01326, Migut.J01345, Migut.J01467, Migut.J01468, Migut.J01477, Migut.J01580,
Migut.J01595, Migut.J01655, Migut.J01660, Migut.J01756, Migut.J01757, Migut.J01758, Migut.J01782, Migut.J01818, Migut.J01839, Migut.J01847, Migut.J01854, Migut.J01856, Migut.J01857, Migut.J01865, Migut.K00014, Migut.K00025, Migut.K00074, Migut.K00083, Migut.K00096, Migut.K00136, Migut.K00156, Migut.K00176, Migut.K00230, Migut.K00272, Migut.K00310,
Migut.K00325, Migut.K00337, Migut.K00372, Migut.K00391, Migut.K00437, Migut.K00468, Migut.K00528, Migut.K00543, Migut.K00552, Migut.K00580, Migut.K00615, Migut.K00627, Migut.K00687, Migut.K00754, Migut.K00766, Migut.K00785, Migut.K00833, Migut.K00856, Migut.K00863, Migut.K00897, Migut.K01044, Migut.K01054, Migut.K01137, Migut.K01141, Migut.K01145,
Migut.K01156, Migut.K01224, Migut.K01228, Migut.K01277, Migut.K01288, Migut.K01297, Migut.K01372, Migut.K01377, Migut.K01392, Migut.K01440, Migut.K01470, Migut.L00010, Migut.L00047, Migut.L00100, Migut.L00132, Migut.L00214, Migut.L00300, Migut.L00318, Migut.L00373, Migut.L00414, Migut.L00450, Migut.L00473, Migut.L00497, Migut.L00498, Migut.L00502,
Migut.L00509, Migut.L00510, Migut.L00516, Migut.L00521, Migut.L00579, Migut.L00603, Migut.L00613, Migut.L00639, Migut.L00671, Migut.L00690, Migut.L00759, Migut.L00782, Migut.L00819, Migut.L00821, Migut.L00886, Migut.L00933, Migut.L01016, Migut.L01058, Migut.L01065, Migut.L01086, Migut.L01093, Migut.L01160, Migut.L01183, Migut.L01244, Migut.L01282,
Migut.L01306, Migut.L01320, Migut.L01377, Migut.L01378, Migut.L01385, Migut.L01392, Migut.L01394, Migut.L01485, Migut.L01488, Migut.L01511, Migut.L01526, Migut.L01548, Migut.L01588, Migut.L01590, Migut.L01591, Migut.L01594, Migut.L01615, Migut.L01653, Migut.L01656, Migut.L01683, Migut.L01698, Migut.L01738, Migut.L01769, Migut.L01815, Migut.L01816,
Migut.L01833, Migut.L01835, Migut.L01865, Migut.L01877, Migut.L01940, Migut.L01987, Migut.L02048, Migut.L02055, Migut.M00062, Migut.M00088, Migut.M00089, Migut.M00115, Migut.M00138, Migut.M00142, Migut.M00159, Migut.M00240, Migut.M00262, Migut.M00296, Migut.M00309, Migut.M00311, Migut.M00314, Migut.M00315, Migut.M00317, Migut.M00319, Migut.M00320,
Migut.M00341, Migut.M00391, Migut.M00421, Migut.M00444, Migut.M00454, Migut.M00472, Migut.M00477, Migut.M00511, Migut.M00517, Migut.M00547, Migut.M00598, Migut.M00636, Migut.M00640, Migut.M00645, Migut.M00716, Migut.M00729, Migut.M00790, Migut.M00795, Migut.M00799, Migut.M00836, Migut.M00886, Migut.M00887, Migut.M00903, Migut.M00914, Migut.M00916,
Migut.M00919, Migut.M00920, Migut.M01116, Migut.M01121, Migut.M01167, Migut.M01176, Migut.M01225, Migut.M01326, Migut.M01348, Migut.M01468, Migut.M01472, Migut.M01507, Migut.M01525, Migut.M01562, Migut.M01565, Migut.M01599, Migut.M01621, Migut.M01626, Migut.M01636, Migut.M01653, Migut.M01659, Migut.M01708, Migut.M01709, Migut.M01725, Migut.M01811,
Migut.M01921, Migut.M01923, Migut.M01925, Migut.M01976, Migut.M01989, Migut.M01992, Migut.N00008, Migut.N00030, Migut.N00065, Migut.N00071, Migut.N00081, Migut.N00109, Migut.N00192, Migut.N00196, Migut.N00215, Migut.N00266, Migut.N00287, Migut.N00318, Migut.N00402, Migut.N00420, Migut.N00434, Migut.N00453, Migut.N00472, Migut.N00473, Migut.N00515,
Migut.N00519, Migut.N00525, Migut.N00619, Migut.N00637, Migut.N00652, Migut.N00653, Migut.N00703, Migut.N00711, Migut.N00753, Migut.N00759, Migut.N00762, Migut.N00763, Migut.N00772, Migut.N00795, Migut.N00798, Migut.N00879, Migut.N00911, Migut.N00922, Migut.N00923, Migut.N01014, Migut.N01051, Migut.N01152, Migut.N01162, Migut.N01169, Migut.N01174,
Migut.N01178, Migut.N01224, Migut.N01247, Migut.N01263, Migut.N01275, Migut.N01279, Migut.N01311, Migut.N01365, Migut.N01444, Migut.N01468, Migut.N01479, Migut.N01483, Migut.N01577, Migut.N01596, Migut.N01612, Migut.N01619, Migut.N01640, Migut.N01644, Migut.N01659, Migut.N01703, Migut.N01717, Migut.N01723, Migut.N01761, Migut.N01771, Migut.N01834,
Migut.N01860, Migut.N01933, Migut.N01942, Migut.N01945, Migut.N01976, Migut.N02042, Migut.N02053, Migut.N02079, Migut.N02112, Migut.N02123, Migut.N02198, Migut.N02240, Migut.N02277, Migut.N02310, Migut.N02380, Migut.N02461, Migut.N02610, Migut.N02640, Migut.N02684, Migut.N02710, Migut.N02725, Migut.N02751, Migut.N02754, Migut.N02828, Migut.N02837,
Migut.N02875, Migut.N02990, Migut.N03043, Migut.N03055, Migut.N03056, Migut.N03065, Migut.N03137, Migut.N03190, Migut.N03218, Migut.N03232, Migut.N03258, Migut.N03281, Migut.N03302, Migut.N03303, Migut.N03321, Migut.N03322, Migut.O00005, Migut.O00112, Migut.O00179, Migut.O00205, Migut.O00224, Migut.O00251, Migut.O00263, Migut.O00304, Migut.O00326,
Migut.O00335, Migut.O00391, Migut.O00400, Migut.O00418, Migut.O00419, Migut.O00424, Migut.O00428, Migut.O00434, Migut.O00440, Migut.O00450, Migut.O00474, Migut.O00482, Migut.O00523, Migut.O00564, Migut.O00568, Migut.O00582, Migut.O00597, Migut.O00603, Migut.O00609, Migut.O00610, Migut.O00616
